Organism: Mus musculus (translated from human by orthology)
Evidence: text mining, prediction, high-throughput screens or automatic expansion of pathway diagrams; not curated as such by hand

Text-mined or predicted regulation:
Transcription factors without a cited paper, each regulates transcription of [this gene product]: Arnt, Hif1a, Hoxb13, Mafb, Pdx1, Rbpj, Sox11, Sp4, Tp73, Twist1 [ReMap, DoRothEA confidence D]; Cebpa, Ctcf, E2f4, Esr1, Ets1, Fos, Foxa1, Gata3, Hnf4a, Stat1, Tal1, Tfap2c, Znf263 [PAZAR, DoRothEA confidence D]; Gata2 [HOCOMOCO, PAZAR, DoRothEA confidence C]

Target: Ppm1l
Identifier: Q8BHN0
Protein name: Protein phosphatase 1L